# Citrate cycle (TCA cycle) - Tuwongella immobilis
KEGG pathway tim00020
Organism: Tuwongella immobilis (Prokaryotes > Bacteria > Planctomycetota > Tuwongella)
Projected from a reference pathway through KEGG orthologs, so not all of it need apply to this organism.
Only part of this genome's gene assignments is listed here.
Class: Metabolism > Carbohydrate metabolism

Citrate cycle, second carbon oxidation, 2-oxoglutarate => oxaloacetate (module M00011, complete in this genome)
Step 1: 2-Oxoglutarate + Enzyme N6-(lipoyl)lysine => [Dihydrolipoyllysine-residue succinyltransferase] S-succinyldihydrolipoyllysine. Reaction R00621 then R03316 or R01700.
Step 2: [Dihydrolipoyllysine-residue succinyltransferase] S-succinyldihydrolipoyllysine <=> Succinyl-CoA + Enzyme N6-(dihydrolipoyl)lysine. Reaction R02570.
Step 3: Enzyme N6-(dihydrolipoyl)lysine <=> Enzyme N6-(lipoyl)lysine. Enzyme N6-(dihydrolipoyl)lysine + NAD+ <=> Enzyme N6-(lipoyl)lysine + NADH + H+ (R07618, EC 1.8.1.4). Catalysed by dihydrolipoyl dehydrogenase: GMBLW1_06560, GMBLW1_45090.
* Alternative to steps 1-2: 2-Oxoglutarate <=> Succinyl-CoA. 2 Reduced ferredoxin + Succinyl-CoA + CO2 + 2 H+ <=> 2 Oxidized ferredoxin + 2-Oxoglutarate + CoA (R01197, EC 1.2.7.11, 1.2.7.3). Catalysed by 2-oxoglutarate/2-oxoacid ferredoxin oxidoreductase subunit alpha: GMBLW1_16360; 2-oxoglutarate/2-oxoacid ferredoxin oxidoreductase subunit beta: GMBLW1_16350.
Step 4: Succinyl-CoA <=> Succinate. ATP + Succinate + CoA <=> ADP + Orthophosphate + Succinyl-CoA (R00405, EC 6.2.1.5). Catalysed by succinyl-CoA synthetase alpha subunit: GMBLW1_43850.
Step 5: Succinate <=> Fumarate. Quinone + Succinate <=> Hydroquinone + Fumarate (R02164, EC 1.3.5.1). Catalysed by succinate dehydrogenase flavoprotein subunit: GMBLW1_16790; succinate dehydrogenase iron-sulfur subunit: GMBLW1_16800; succinate dehydrogenase cytochrome b subunit: GMBLW1_16780, unnamed protein product (GMBLW1_44660).
Step 6: Fumarate <=> (S)-Malate. (S)-Malate <=> Fumarate + H2O (R01082, EC 4.2.1.2). Catalysed by fumarate hydratase, class II: GMBLW1_11840.
Step 7: (S)-Malate <=> Oxaloacetate. (S)-Malate + NAD+ <=> Oxaloacetate + NADH + H+ (R00342, EC 1.1.1.37). Catalysed by malate dehydrogenase: GMBLW1_19910.

Pyruvate oxidation, pyruvate => acetyl-CoA (module M00307, complete in this genome)
Step 1: Pyruvate + Thiamin diphosphate => 2-(alpha-Hydroxyethyl)thiamine diphosphate. Pyruvate + Thiamin diphosphate <=> 2-(alpha-Hydroxyethyl)thiamine diphosphate + CO2 (R00014, EC 1.2.4.1). Catalysed by pyruvate dehydrogenase E1 component: GMBLW1_06580.
Step 2: 2-(alpha-Hydroxyethyl)thiamine diphosphate + Enzyme N6-(lipoyl)lysine <=> [Dihydrolipoyllysine-residue acetyltransferase] S-acetyldihydrolipoyllysine + Thiamin diphosphate (R03270, EC 1.2.4.1). Catalysed by pyruvate dehydrogenase E1 component: GMBLW1_06580.
Step 3: [Dihydrolipoyllysine-residue acetyltransferase] S-acetyldihydrolipoyllysine <=> Acetyl-CoA + Enzyme N6-(dihydrolipoyl)lysine. Acetyl-CoA + Enzyme N6-(dihydrolipoyl)lysine <=> CoA + [Dihydrolipoyllysine-residue acetyltransferase] S-acetyldihydrolipoyllysine (R02569, EC 2.3.1.12). Catalysed by pyruvate dehydrogenase E2 component (dihydrolipoyllysine-residue acetyltransferase): GMBLW1_06570.
* Alternative to steps 1-3: Pyruvate => Acetyl-CoA. Pyruvate + CoA + NAD+ <=> Acetyl-CoA + CO2 + NADH + H+ (R00209, EC 1.2.1.104). Catalysed by pyruvate dehydrogenase E1 component: GMBLW1_06580; dihydrolipoyl dehydrogenase: GMBLW1_06560, GMBLW1_45090; pyruvate dehydrogenase E2 component (dihydrolipoyllysine-residue acetyltransferase): GMBLW1_06570. Alternatively: 2 Reduced ferredoxin + Acetyl-CoA + CO2 + 2 H+ <=> 2 Oxidized ferredoxin + Pyruvate + CoA (R01196, EC 1.2.7.11). Catalysed by 2-oxoglutarate/2-oxoacid ferredoxin oxidoreductase subunit alpha: GMBLW1_16360; 2-oxoglutarate/2-oxoacid ferredoxin oxidoreductase subunit beta: GMBLW1_16350.
Step 4: Enzyme N6-(dihydrolipoyl)lysine <=> Enzyme N6-(lipoyl)lysine. Reaction R07618 (GMBLW1_06560, GMBLW1_45090), as in step 3 of module M00011.

Citrate cycle, first carbon oxidation, oxaloacetate => 2-oxoglutarate (module M00010, complete in this genome)
Step 1: Oxaloacetate + Acetyl-CoA <=> Citrate. Citrate + CoA <=> Acetyl-CoA + H2O + Oxaloacetate (R00351, EC 2.3.3.1). Catalysed by citrate synthase: GMBLW1_06510.
Step 2: Citrate <=> Isocitrate. Citrate <=> cis-Aconitate + H2O (R01325, EC 4.2.1.3). Catalysed by aconitate hydratase: GMBLW1_15310. Then: Isocitrate <=> cis-Aconitate + H2O (R01900, EC 4.2.1.3). Catalysed by aconitate hydratase: GMBLW1_15310. Alternatively: Citrate <=> Isocitrate (R01324, EC 4.2.1.3). Catalysed by aconitate hydratase: GMBLW1_15310.
Step 3: Isocitrate <=> 2-Oxoglutarate. Isocitrate + NAD+ <=> 2-Oxoglutarate + CO2 + NADH + H+ (R00709, EC 1.1.1.41). Catalysed by isocitrate dehydrogenase (NAD+): GMBLW1_27990.

Further reactions
* Oxaloacetate => Phosphoenolpyruvate. ATP + Oxaloacetate <=> ADP + Phosphoenolpyruvate + CO2 (R00341, EC 4.1.1.49). Catalysed by phosphoenolpyruvate carboxykinase (ATP): GMBLW1_07080.

Modules complete in this genome
* Citrate cycle, first carbon oxidation, oxaloacetate => 2-oxoglutarate (M00010)
* Citrate cycle, second carbon oxidation, 2-oxoglutarate => oxaloacetate (M00011)
* Pyruvate oxidation, pyruvate => acetyl-CoA (M00307)
